# Lipid metabolism > fatty acid biosynthesis > plastidial fatty acid synthase (ptFAS) system > hydroxyacyl-ACP dehydratase (ptHD)

Organism: Oryza sativa ssp. japonica
Source: MapMan bin assignment (PLAZA 5.0)

Genes assigned to this bin (2):
- LOC4338898 (uncharacterized LOC4338898)
- LOC4344973 (uncharacterized LOC4344973)

Identifier: 5.1.4.3
Parent bin: Lipid metabolism > fatty acid biosynthesis > plastidial fatty acid synthase (ptFAS) system
